Organism: Sphingobacterium detergens. Proteins placed by automatic annotation (unreviewed entries).

Sub-pathway: 7,8-dihydroneopterin triphosphate from GTP
Step 1 of 1: GTP cyclohydrolase I (EC 3.5.4.16). Genes: folE (DFQ12_4656, A0A420AMA2), folE (DFQ12_2150, A0A420BKX4)
  GTP + H2O = 7,8-dihydroneopterin 3'-triphosphate + formate + H(+) [RHEA:17473]

Pathway: 7,8-dihydroneopterin triphosphate biosynthesis (cofactor biosynthesis) in Sphingobacterium detergens.
